EMBL GEMs Streptomyces alboflavus MDJK44: genome-scale metabolic model of Streptomyces alboflavus MDJK44
Built automatically with CarveMe from the RefSeq genome (Machado et al. 2018, PMID 30192979).

The model has 1807 reactions, 1259 metabolites and 1022 genes. Metabolites by compartment: cytosol 839, periplasm 216, extracellular space 204.
The model file names no subsystems; reactions are grouped by the subsystem or pathway that their identifiers have in BiGG, VMH, KEGG or MetaCyc, so a group may be only a fragment of its pathway.

Subsystems (reactions, genes):
- Exchange and demand reactions: 205, 0
- Transport, Inner Membrane: 150, 89
- Cofactor and Prosthetic Group Biosynthesis: 124, 113
- Cell Envelope Biosynthesis: 115, 54
- Nucleotide Salvage Pathway: 112, 77
- Transport: 99, 94
- Transport, Outer Membrane Porin: 93, 2
- Alternate Carbon Metabolism: 92, 116
- Glycerophospholipid metabolism: 90, 19
- Membrane Lipid Metabolism: 51, 35
- Transport, extracellular: 42, 27
- Arginine and proline metabolism: 35, 43
- Inorganic Ion Transport and Metabolism: 28, 19
- Reactions with no subsystem: 24, 16
- Valine, leucine, and isoleucine metabolism: 21, 19
- Murein Recycling: 21, 20
- Glycolysis / Gluconeogenesis: 21, 35
- Purine and Pyrimidine Biosynthesis: 20, 25
- Tyrosine, Tryptophan, and Phenylalanine Metabolism: 20, 28
- Methionine Metabolism: 19, 11
- Fatty Acid Metabolism: 19, 12
- Histidine metabolism: 16, 19
- Oxidative Phosphorylation: 16, 25
- Folate Metabolism: 14, 14
- Pyruvate metabolism: 13, 15
- Threonine and Lysine Metabolism: 13, 20
- Transport, Outer Membrane: 12, 2
- Citric Acid Cycle: 12, 21
- Membrane Metabolism: 12, 3
- Carbohydrates and related molecules: 11, 9
- Murein Biosynthesis: 11, 6
- Vitamins and Cofactor Biosynthesis: 10, 9
- Glycine and Serine Metabolism: 10, 16
- Nitrogen metabolism: 9, 10
- Alanine and Aspartate Metabolism: 9, 14
- Pentose phosphate pathway: 9, 11
- Cysteine Metabolism: 8, 13
- PHAs Metabolism: 6, 1
- Lipids: 6, 6
- Amino acids and related molecules: 6, 5
- Lysine metabolism: 6, 5
- Aromatic Compound degradation: 6, 2
- Anaplerotic Reactions: 6, 6
- Tyrosine metabolism: 5, 5
- Aromatic Compounds Degradation, B Ketoadipate pathway: 5, 6
- 4 hydroxyphenylacetate catabolism: 5, 4
- Valine, leucine and isoleucine degradation: 5, 3
- Central Metabolism: 5, 8
- Nucleotides and nucleic acids: 4, 1
- Redox Metabolism: 4, 6
- Sulfur metabolism: 4, 3
- Methylglyoxal Metabolism: 4, 9
- Polyprenyl Metabolism: 4, 1
- Fatty acid activation: 4, 6
- Fatty acid synthesis: 4, 2
- Galactose metabolism: 4, 3
- Putative Transporters: 4, 3
- Glutamate metabolism: 4, 7
- Glyoxylate Metabolism: 4, 3
- Glycine, serine, alanine, and threonine metabolism: 4, 5
- Fatty Acid Degradation: 3, 6
- Propanoate metabolism: 3, 8
- Butanoate metabolism: 3, 4
- Nucleotide Metabolism: 3, 4
- TCA cycle: 3, 3
- Amino Acid Metabolism: 3, 5
- Glycerolipid metabolism: 3, 7
- Other Amino Acid Metabolism: 3, 4
- Membrane bioenergetics: 3, 3
- Pyrimidine metabolism: 3, 2
- Fructose and mannose metabolism: 3, 4
- Phosphate and sulfur: 3, 1
- Glyoxylate and dicarboxylate metabolism: 3, 5
- Pentose and glucuronate interconversions: 3, 2
- Nucleotides: 2, 3
- Purine synthesis: 2, 1
- Coenzymes and prosthetic groups: 2, 2
- 1 2 Propanediol Catabolism: 2, 2
- Tryptophan metabolism: 2, 3
- Purine metabolism: 2, 2
- Glycine, serine and threonine metabolism: 2, 4
- Alternate Carbon and Nitrogen source, Amines and Polyamines Metabolism: 2, 3
- Secondary transporters: 2, 0
- Riboflavin metabolism: 2, 1
- Starch and sucrose metabolism: 2, 2
- Energy Metabolism: 2, 1
- Glucan Metabolism: 2, 1
- Glutathione metabolism: 2, 2
- Sugar Metabolism: 2, 1
- NAD Metabolism: 2, 1
- Biomass and maintenance functions: 2, 3
- Gluconeogenesis: 2, 4
- Cofactor Metabolism: 2, 1
- Benzoate degradation: 1, 3
- Urea cycle and metabolism of amino groups: 1, 1
- Aminosugars metabolism: 1, 1
- IMP Biosynthesis: 1, 3
- Ubiquinone Biosynthesis: 1, 1
- Cellulose Metabolism: 1, 0
- Transport, ABC system: 1, 3
- Folate biosynthesis: 1, 0
- UTP/CTP de novo Synthesis: 1, 1
- Wood Ljungadhl Pathway: 1, 1
- Respiratory chain: 1, 2
- One carbon pool by folate: 1, 2
- DGLU transport: 1, 0
- Terpenoid backbone biosynthesis: 1, 1
- ICIT transport: 1, 1
- Fatty acid elongation: 1, 2
- Laminarine Metabolism: 1, 1
- Inositol phosphate metabolism: 1, 2
- Inositol Metabolism: 1, 1
- Nicotinate and nicotinamide metabolism: 1, 1
- Channel-type facilitator: 1, 1
- Other: 1, 0
- Nitrite metabolism: 1, 1
- Aromatic Acid Breakdown: 1, 1
- Respiration: 1, 1
- CoA Biosynthesis: 1, 1
- Vitamin B6 metabolism: 1, 1
- Pyridoxine Metabolism: 1, 1
- Alternate Carbon source: 1, 0
- Alanine, aspartate and glutamate metabolism: 1, 2
- Cofactor and Prosthetic Group Metabolism: 1, 2
- Aminosugar metabolism: 1, 1

Biomass reaction Biomass reaction: 0.000215957 10-Formyltetrahydrofolate + 0.497466 L-Alanine + 0.000215957 S-Adenosyl-L-methionine + 0.286451 L-Arginine + 0.233442 L-Asparagine + 0.233442 L-Aspartate + 52.4155 ATP + 0.00504062 Calcium + 0.00504062 Chloride + 0.000557809 Coenzyme A + 9.68419e-05 Co2+ + 0.129292 CTP + 0.000686609 Cu2+ + 0.0886878 L-Cysteine + 0.0253397 DATP + 0.0261638 DCTP + 0.0261638 DGTP + 0.0253397 DTTP + 0.000215957 Flavin adenine dinucleotide oxidized + 0.00650293 Fe2+ + 0.00756142 Fe3+ + 0.254849 L-Glutamine + 0.254849 L-Glutamate + 0.59329 Glycine + 0.208303 GTP + 47.0666 H2O + 0.0917461 L-Histidine + 0.281354 L-Isoleucine + 0.189029 Potassium + 0.436303 L-Leucine + 0.332324 L-Lysine + 0.148832 L-Methionine + 0.00840103 Magnesium + 0.000215957 5,10-Methylenetetrahydrofolate + 0.000669178 Mn2+ + 9.68419e-05 Menaquinol 8 + 0.00177318 Nicotinamide adenine dinucleotide + 0.000432883 Nicotinamide adenine dinucleotide phosphate + 0.179414 L-Phenylalanine + 0.214074 L-Proline + 0.000215957 Pyridoxal 5'-phosphate + 0.000215957 Riboflavin + 0.208977 L-Serine + 0.004201 Sulfate + 0.000215957 5,6,7,8-Tetrahydrofolate + 0.000215957 Thiamine diphosphate + 0.245675 L-Threonine + 0.0550478 L-Tryptophan + 0.133541 L-Tyrosine + 0.0968419 Undecaprenyl-diphospho-N-acetylmuramoyl-(N-acetylglucosamine)-L-ala-D-glu-meso-2,6-diaminopimeloyl-D-ala-D-ala + 0.139553 UTP + 0.409798 L-Valine + 0.000330231 Zinc => 52.2462 ADP + 52.2462 H+ + 52.242 Phosphate + 0.749462 Diphosphate